A KEGG organism pathway
Organism: Lactobacillus helsingborgensis (Prokaryotes > Bacteria > Bacilli > Lactobacillus)
Projected from a reference pathway through KEGG orthologs, so not all of it need apply to this organism.

[Reactions]
  3-Methyl-2-oxobutanoic acid => L-Valine. L-Valine + 2-Oxoglutarate <=> 3-Methyl-2-oxobutanoic acid + L-Glutamate (R01214, EC 2.6.1.42). Catalysed by branched-chain amino acid aminotransferase: DLD54_08535.
  (S)-3-Methyl-2-oxopentanoic acid => L-Isoleucine. L-Isoleucine + 2-Oxoglutarate <=> (S)-3-Methyl-2-oxopentanoic acid + L-Glutamate (R02199, EC 2.6.1.42). Catalysed by branched-chain amino acid aminotransferase: DLD54_08535.
  L-Leucine <=> 4-Methyl-2-oxopentanoate. L-Leucine + 2-Oxoglutarate <=> 4-Methyl-2-oxopentanoate + L-Glutamate (R01090, EC 2.6.1.42). Catalysed by branched-chain amino acid aminotransferase: DLD54_08535.

Name of this pathway: Valine, leucine and isoleucine biosynthesis - Lactobacillus helsingborgensis
KEGG pathway lhs00290
Class: Metabolism > Amino acid metabolism
